Burkholderia cenocepacia FDAARGOS_720

Carbohydrate-active enzymes of this genome, by CAZy family (locus or protein name [GenBank protein]).
Taxonomy ID: 95486
Lineage: cellular organisms; Bacteria; Pseudomonadati; Pseudomonadota; Betaproteobacteria; Burkholderiales; Burkholderiaceae; Burkholderia; Burkholderia cepacia complex
Glycoside Hydrolases (GH) in 52 proteins; GlycosylTransferases (GT) in 69 proteins; Carbohydrate Esterases (CE) in 5 proteins; Carbohydrate-Binding Modules (CBM) in 11 proteins

GH1
  FOC28_07785 [QIY39603.1]
GH2
  FOC28_00520 [QIY38262.1]
GH3
  FOC28_00450 [QIY38254.1]
  FOC28_24815 [QIY42849.1]
  FOC28_13880 (NagZ) [QIY40839.1]
  FOC28_23290 [QIY42573.1]
  FOC28_24810 [QIY42848.1]
GH5
  FOC28_07790 [QIY39604.1]
GH8
  FOC28_12665 (BcsZ) [QIY40617.1]
GH13
  FOC28_25575 (TreS) [QIY44465.1]
  FOC28_25550 (TreY) [QIY42984.1]
GH15
  FOC28_23785 [QIY42663.1]
GH18+CBM5+CBM5
  FOC28_31670 [QIY44112.1]
GH20
  FOC28_21240 [QIY42186.1]
GH23
  FOC28_05170 [QIY39126.1]
  FOC28_14840 [QIY41010.1]
  FOC28_20175 [QIY41980.1]
GH23+CBM50+CBM50
  FOC28_13130 [QIY40698.1]
GH28
  FOC28_09405 [QIY39899.1]
  FOC28_27815 [QIY43394.1]
GH31
  FOC28_00270 [QIY38221.1]
GH32
  FOC28_00815 [QIY38316.1]
GH33
  FOC28_24720 [QIY42832.1]
GH37
  FOC28_03760 (TreA) [QIY38862.1]
GH39
  FOC28_00485 [QIY40479.1]
GH42
  FOC28_09455 [QIY39909.1]
  FOC28_07810 [QIY39608.1]
GH53
  FOC28_09465 [QIY39911.1]
GH68
  FOC28_00820 [QIY38317.1]
GH73
  FOC28_20260 (FlgJ) [QIY41997.1]
GH77
  FOC28_25555 (MalQ) [QIY42985.1]
GH92
  FOC28_28100 [QIY43450.1]
  FOC28_09745 [QIY39954.1]
  FOC28_09740 [QIY39953.1]
GH102
  FOC28_19415 [QIY41841.1]
GH103
  FOC28_14300 (MltB) [QIY40919.1]
GH153
  FOC28_12555 (fragment) [QIY40472.1]
GH176
  FOC28_04095 [QIY38926.1]
GHnc
  FOC28_03650 [QIY38841.1]
  FOC28_01645 [QIY38475.1]
  FOC28_19130 [QIY41786.1]
  FOC28_09560 [QIY39923.1]
  FOC28_12790 [QIY40639.1]
  FOC28_17245 [QIY41450.1]
  FOC28_30530 (MltG) [QIY43896.1]
GHnc+GH13
  FOC28_25580 [QIY42989.1]
GT1
  FOC28_31190 [QIY44021.1]
  FOC28_10625 [QIY40118.1]
  FOC28_04900 [QIY39077.1]
GT2
  FOC28_23870 [QIY42677.1]
  FOC28_26270 [QIY43117.1]
  FOC28_12640 (BcsA) [QIY40613.1]
  FOC28_15205 [QIY41079.1]
  FOC28_07250 [QIY39508.1]
  FOC28_12885 [QIY40656.1]
  FOC28_15260 [QIY44398.1]
  FOC28_04890 [QIY39075.1]
  FOC28_15170 [QIY41072.1]
  FOC28_21565 [QIY42246.1]
  FOC28_23865 [QIY42676.1]
  FOC28_12550 (PgaC) [QIY40471.1]
  FOC28_25320 [QIY42939.1]
  FOC28_27060 [QIY43264.1]
  FOC28_12160 [QIY40393.1]
  FOC28_30705 [QIY43929.1]
  FOC28_25345 [QIY42944.1]
GT2+GT2
  FOC28_15800 [QIY41183.1]
  FOC28_15245 [QIY41085.1]
GT2+GT2+GT4
  FOC28_15210 [QIY41080.1]
GT4
  FOC28_00495 [QIY38259.1]
  FOC28_00470 [QIY40478.1]
  FOC28_11165 [QIY40212.1]
  FOC28_30570 [QIY43903.1]
  FOC28_25365 [QIY42948.1]
  FOC28_17905 [QIY41569.1]
  FOC28_13750 [QIY40818.1]
  FOC28_15175 [QIY41073.1]
  FOC28_00500 [QIY40480.1]
  FOC28_08445 [QIY39725.1]
  FOC28_25330 [QIY42941.1]
  FOC28_11170 [QIY40213.1]
GT4+GT4
  FOC28_11900 [QIY40349.1]
GT9
  FOC28_25325 [QIY42940.1]
  FOC28_15155 (WaaC) [QIY41069.1]
  FOC28_23855 [QIY42674.1]
  FOC28_22175 (WaaF) [QIY42360.1]
  FOC28_25310 [QIY42937.1]
  FOC28_14665 (WaaC) [QIY40977.1]
  FOC28_23850 [QIY44453.1]
GT19
  FOC28_29945 (LpxB) [QIY43786.1]
GT20
  FOC28_01665 (OtsA) [QIY38478.1]
  FOC28_13760 (OtsA) [QIY40820.1]
  FOC28_23400 (OtsA) [QIY42594.1]
GT21
  FOC28_13700 [QIY40808.1]
GT28
  FOC28_16890 (MurG) [QIY41387.1]
GT30
  FOC28_15145 [QIY41067.1]
GT41
  FOC28_17845 [QIY41559.1]
GT51
  FOC28_02230 (PbpC) [QIY38576.1]
  FOC28_01275 [QIY38405.1]
  FOC28_05745 [QIY39227.1]
  FOC28_05105 (PbpC) [QIY39115.1]
  FOC28_06685 [QIY39399.1]
  FOC28_16600 (MtgA) [QIY41333.1]
  FOC28_18645 [QIY41700.1]
  FOC28_30240 [QIY43843.1]
GT83
  FOC28_30720 [QIY43932.1]
GT84+GH189+GH94
  FOC28_07470 [QIY39547.1]
GT104
  FOC28_13865 (EarP) [QIY40836.1]
GT107+GT107
  FOC28_15815 [QIY44405.1]
GT119
  FOC28_16895 (FtsW) [QIY41388.1]
  FOC28_19780 (RodA) [QIY41903.1]
GT121
  FOC28_23860 [QIY42675.1]
GTnc
  FOC28_15785 [QIY41181.1]
  FOC28_11155 [QIY40210.1]
CE4
  FOC28_30160 (PuuE) [QIY43828.1]
  FOC28_21520 [QIY42238.1]
CE9
  FOC28_21220 (NagA) [QIY42183.1]
CE11
  FOC28_16855 [QIY41380.1]
  FOC28_15735 [QIY41172.1]
CBM32
  FOC28_04860 [QIY39069.1]
CBM48+GH13
  FOC28_25560 (TreZ) [QIY42986.1]
  FOC28_25565 (GlgX) [QIY42987.1]
  FOC28_25570 (GlgB) [QIY42988.1]
CBM50
  FOC28_02455 [QIY38619.1]
  FOC28_11575 [QIY40289.1]
  FOC28_30595 (LysM) [QIY43908.1]
  FOC28_12970 [QIY40671.1]
  FOC28_30905 [QIY43968.1]